Pathway: Lysine biosynthesis - Pseudomonas danubii JDS02PS016
KEGG pathway pdan00300
Organism: Pseudomonas danubii JDS02PS016
Projected from a reference pathway through KEGG orthologs, so not all of it need apply to this organism.
Only part of this genome's gene assignments is listed here.
Class: Metabolism > Amino acid metabolism

[Lysine biosynthesis, succinyl-DAP pathway, aspartate => lysine (module M00016, complete in this genome)]
Step 1: L-Aspartate => 4-Phospho-L-aspartate. Reaction R00480.
Step 2: 4-Phospho-L-aspartate => L-Aspartate 4-semialdehyde. L-Aspartate 4-semialdehyde + Orthophosphate + NADP+ <=> 4-Phospho-L-aspartate + NADPH + H+ (R02291, EC 1.2.1.11). Catalysed by aspartate-semialdehyde dehydrogenase: asd (PFZ56_15935).
Step 3: L-Aspartate 4-semialdehyde => (2S,4S)-4-Hydroxy-2,3,4,5-tetrahydrodipicolinate. Reaction R10147.
Step 4: (2S,4S)-4-Hydroxy-2,3,4,5-tetrahydrodipicolinate => 2,3,4,5-Tetrahydrodipicolinate. 2,3,4,5-Tetrahydrodipicolinate + NAD+ + H2O <=> (2S,4S)-4-Hydroxy-2,3,4,5-tetrahydrodipicolinate + NADH + H+ (R04198, EC 1.17.1.8). Catalysed by 4-hydroxy-tetrahydrodipicolinate reductase: dapB (PFZ56_09910). Alternatively: 2,3,4,5-Tetrahydrodipicolinate + NADP+ + H2O <=> (2S,4S)-4-Hydroxy-2,3,4,5-tetrahydrodipicolinate + NADPH + H+ (R04199, EC 1.17.1.8). Catalysed by 4-hydroxy-tetrahydrodipicolinate reductase: dapB.
Step 5: 2,3,4,5-Tetrahydrodipicolinate => N-Succinyl-2-L-amino-6-oxoheptanedioate. Succinyl-CoA + 2,3,4,5-Tetrahydrodipicolinate + H2O <=> CoA + N-Succinyl-2-L-amino-6-oxoheptanedioate (R04365, EC 2.3.1.117). Catalysed by 2,3,4,5-tetrahydropyridine-2,6-dicarboxylate N-succinyltransferase: dapD (PFZ56_11620).
Step 6: N-Succinyl-2-L-amino-6-oxoheptanedioate <=> N-Succinyl-LL-2,6-diaminoheptanedioate. Reaction R04475.
Step 7: N-Succinyl-LL-2,6-diaminoheptanedioate => LL-2,6-Diaminoheptanedioate. Reaction R02734.
Step 8: LL-2,6-Diaminoheptanedioate <=> meso-2,6-Diaminoheptanedioate (R02735, EC 5.1.1.7). Catalysed by diaminopimelate epimerase: dapF (PFZ56_18460).
Step 9: meso-2,6-Diaminoheptanedioate => L-Lysine. Reaction R00451.

[Modules complete in this genome]
* Lysine biosynthesis, succinyl-DAP pathway, aspartate => lysine (M00016)
